Organism: Oryza alta
Source: MapMan bin assignment (PLAZA 5.0)

Genes assigned to this bin (4):
GWHGAZTO040025, GWHGAZTO016729, GWHGAZTO088798, GWHGAZTO068473

MapMan bin: Cellular respiration > glycolysis > cytosolic glycolysis > phosphoglycerate kinase
Identifier: 2.1.1.5
Parent bin: Cellular respiration > glycolysis > cytosolic glycolysis
